L-methionine biosynthesis via salvage pathway in Pseudomonas syringae

Class: Amino-acid biosynthesis. Proteins placed by automatic annotation (unreviewed entries).

Sub-pathway: L-methionine from S-methyl-5-thio-alpha-D-ribose 1-phosphate
Step 1 of 6: S-methyl-5-thioribose-1-phosphate isomerase (EC 5.3.1.23). Genes: mtnA (IV01_10015, A0A085VL21)
  5-(methylsulfanyl)-alpha-D-ribose 1-phosphate = 5-(methylsulfanyl)-D-ribulose 1-phosphate [RHEA:19989]
  5-deoxy-alpha-D-ribose 1-phosphate = 5-deoxy-D-ribulose 1-phosphate [RHEA:61296]
Step 5 of 6: acireductone dioxygenase (Ni(2+)-requiring) (EC 1.13.11.53); acireductone dioxygenase (Fe(2+)-requiring) (EC 1.13.11.54). Genes: mtnD (IV01_26240, A0A085V403)
  1,2-dihydroxy-5-(methylsulfanyl)pent-1-en-3-one + O2 = 3-(methylsulfanyl)propanoate + CO + formate + 2 H(+) [RHEA:14161]
  1,2-dihydroxy-5-(methylsulfanyl)pent-1-en-3-one + O2 = 4-methylsulfanyl-2-oxobutanoate + formate + 2 H(+) [RHEA:24504]
